ATP2B1
Organism: Homo sapiens
Evidence: text mining, prediction, high-throughput screens or automatic expansion of pathway diagrams; not curated as such by hand
Identifier: P20020
Protein name: Plasma membrane calcium-transporting ATPase 1

Text-mined or predicted regulation:
- INS (Insulin) acts on ATP2B1 [REACH; PMID 29104511]
- MYB (Transcriptional activator Myb) induces transcription of ATP2B1 [ExTRI, RegNetwork, TRED, DoRothEA confidence D; PMID 10722757, 12769662]
- Transcription factors without a cited paper, each regulates transcription of ATP2B1: ADNP, ARID2, ARID3A, CEBPD, CEBPG, CUX1, FOXK2, FOXP1, GATA1, GFI1B, HBP1, HMBOX1, JUNB, KLF1, KMT2A, MEIS2, NFE2, PBX2, PKNOX1, SETDB1, SOX9, SREBF1, STAT5A, ZEB2 [ReMap, DoRothEA confidence D]; CEBPA, CTCF, EGR1, FOS, PRDM14, TAL1, TFAP2C [PAZAR, DoRothEA confidence D]; EP300 [ENCODE-distal]; FOXA1 [ENCODE-distal, PAZAR, DoRothEA confidence D]; FOXA2 [ENCODE-distal, ReMap, DoRothEA confidence D]; GATA6, NR2F2 [JASPAR, ReMap, DoRothEA confidence C]; HNF4A [JASPAR, PAZAR, DoRothEA confidence C]
- Phosphorylation at Ser474 by INS [REACH; PMID 29104511]